Membrane Metabolism in Deinococcus murrayi DSM 11303
Subsystem of EMBL GEMs Deinococcus murrayi DSM 11303, a genome-scale metabolic model of Deinococcus murrayi DSM 11303. It holds 3 reactions and 1 gene.
The model file names no subsystems; reactions are grouped by the subsystem or pathway that their identifiers have in BiGG, VMH, KEGG or MetaCyc, so a group may be only a fragment of its pathway.

1. FACOALPREPH
   ATP + CoA + Phthiocerol precursor → AMP + Diphosphate + Phthiocerol precursor bound coenzyme A  (cytosol)

2. PREPTTA
   Acyl carrier protein + Phthiocerol precursor bound coenzyme A ⇌ CoA + Phthiocerol precursor bound ACP  (cytosol)

3. PREPHACPH
   H2O + Phthiocerol precursor bound ACP → Acyl carrier protein + H+ + Phthiocerol precursor  (cytosol)
   Genes: WP_084542911.1